Organism: Nocardioides antri. Proteins placed by automatic annotation (unreviewed entries).

Sub-pathway: dUMP from dCTP
Step 1 of 1: dCTP deaminase (dUMP-forming) (EC 3.5.4.30). Genes: dcd (F0U47_09335, A0A5B1M574)
  dCTP + 2 H2O = dUMP + NH4(+) + diphosphate [RHEA:19205]

Sub-pathway: dUMP from dCTP (dUTP route)
Step 2 of 2: dUTP diphosphatase (EC 3.6.1.23). Genes: dut (F0U47_02440, A0A5B1MBP7)
  dUTP + H2O = dUMP + diphosphate + H(+) [RHEA:10248]

Pathway: dUMP biosynthesis (pyrimidine metabolism) in Nocardioides antri.
